# RNA processing > organelle machinery > pre-RNA splicing > mitochondrial RNA splicing > maturase (MatR)

Organism: Solanum lycopersicum
Source: MapMan bin assignment (MapMan store resource 539)

Genes assigned to this bin (1):
- yp_009430467.1

Identifier: 16.6.1.2.1
Parent bin: RNA processing > organelle machinery > pre-RNA splicing > mitochondrial RNA splicing
